One subsystem of AGORA2 Escherichia coli MS 79 10, a genome-scale metabolic model of Escherichia coli MS 79 10, version 2.01: 30 reactions and 19 genes.

- D-Arabinose 5-phosphate + H2O + Phosphoenolpyruvate <=> 3-Deoxy-D-manno-octulosonate 8-phosphate + phosphate in the cytosol. 3-deoxy-D-manno-octulosonic-acid 8-phosphate synthease, reversible (EC 2.5.1.55), encoded by HMPREF9349_RS05860.
- H2O + 3-Deoxy-D-manno-octulosonate 8-phosphate => 3-Deoxy-D-manno-2-octulosonate + phosphate in the cytosol. 3-deoxy-manno-octulosonate-8-phosphatase (EC 3.1.3.45), encoded by HMPREF9349_RS13365.
- CTP + 3-Deoxy-D-manno-2-octulosonate => CMP-3-deoxy-D-manno-octulosonate + Diphosphate in the cytosol. 3-deoxy-manno-octulosonate cytidylyltransferase (EC 2.7.7.38), encoded by HMPREF9349_RS13030.
- CMP-3-deoxy-D-manno-octulosonate + KDO-lipid IV(A) <=> CMP + H+ + KDO(2)-lipid IV(A) in the cytosol. 3-deoxy-D-manno-octulosonic acid transferase (EC 2.4.99.13), no gene assigned.
- Dodecanoyl-ACP (n-C12:0ACP) + KDO(2)-lipid IV(A) => acyl carrier protein + KDO(2)-lipid IV(A) with laurate in the cytosol. Endotoxin Synthesis (lauroyl transferase) (EC 2.3.1.-), encoded by HMPREF9349_RS08670 or HMPREF9349_RS08045.
- KDO(2)-lipid IV(A) with laurate + Myristoyl-ACP (n-C14:0ACP) => acyl carrier protein + KDO(2)-lipid (A) in the cytosol. Endotoxin Synthesis (myristoyl transferase) (EC 2.3.1.-), no gene assigned.
- ADP-L-glycero-D-manno-heptose + KDO(2)-lipid (A) => ADP + H+ + heptosyl-kdo2-lipidA in the cytosol. heptosyltransferase I (LPS core synthesis) (EC 2.4.1.-), encoded by HMPREF9349_RS21490.
- ADP-L-glycero-D-manno-heptose + heptosyl-kdo2-lipidA => ADP + H+ + heptosyl-heptosyl-kdo2-lipidA in the cytosol. heptosyltransferase II (LPS core synthesis) (EC 2.4.1.-), encoded by HMPREF9349_RS21495.
- ATP + heptosyl-heptosyl-kdo2-lipidA => ADP + H+ + phospho-heptosyl-heptosyl-kdo2-lipidA in the cytosol. LPS heptose kinase I (LPS core synthesis) (EC 2.7.1.166), encoded by HMPREF9349_RS21465.
- ADP-L-glycero-D-manno-heptose + phospho-heptosyl-heptosyl-kdo2-lipidA => ADP + H+ + heptosyl-phospho-heptosyl-heptosyl-kdo2-lipidA in the cytosol. heptosyltransferase III (LPS core synthesis) (EC 2.4.1.-), no gene assigned.
- ATP + heptosyl-phospho-heptosyl-heptosyl-kdo2-lipidA => ADP + H+ + phospho-heptosyl-phospho-heptosyl-heptosyl-kdo2-lipidA in the cytosol. LPS heptose kinase II (LPS core synthesis) (EC 2.7.1.167), encoded by HMPREF9349_RS21475.
- CMP-3-deoxy-D-manno-octulosonate + phospho-heptosyl-phospho-heptosyl-heptosyl-kdo2-lipidA => CMP + H+ + kdo-phospho-heptosyl-phospho-heptosyl-heptosyl-kdo2-lipidA in the cytosol. 3-deoxy-D-manno-octulosonic acid transferase III (LPS core biosynthesis) (EC 2.4.99.12), no gene assigned.
- dTDP-L-rhamnose + kdo-phospho-heptosyl-phospho-heptosyl-heptosyl-kdo2-lipidA => dTDP + H+ + inner core oligosaccharide lipid A (E coli) in the cytosol. rhamnosyltransferase I (LPS core biosynthesis) (EC 2.4.1.-), no gene assigned.
- inner core oligosaccharide lipid A (E coli) + UDPglucose => glucosyl-inner core oligosaccharide lipid A + H+ + UDP in the cytosol. glucosyltransferase I (LPS core synthesis) (EC 2.4.1.-), encoded by HMPREF9349_RS21460.
- glucosyl-inner core oligosaccharide lipid A + UDPglucose => galactosyl-glucosyl-inner core oligosaccharide lipid A + H+ + UDP in the cytosol. galactosyltransferase I (LPS core synthesis) (EC 2.4.1.-), no gene assigned.
- galactosyl-glucosyl-inner core oligosaccharide lipid A + UDPglucose => glucosyl-galactosyl-glucosyl-inner core oligosaccharide lipid A + H+ + UDP in the cytosol. glucosyltransferase II (LPS core synthesis) (EC 2.4.1.-), encoded by HMPREF9349_RS21470.
- glucosyl-galactosyl-glucosyl-inner core oligosaccharide lipid A + UDPglucose => glucosyl-glucosyl-galactosyl-glucosyl-inner core oligosaccharide lipid A + H+ + UDP in the cytosol. glucosyltransferase III (LPS core synthesis) (EC 2.4.1.-), no gene assigned.
- ADP-L-glycero-D-manno-heptose + glucosyl-glucosyl-galactosyl-glucosyl-inner core oligosaccharide lipid A => ADP + core oligosaccharide lipid A + H+ in the cytosol. heptosyltransferase IV (LPS core synthesis) (EC 2.4.1.56), encoded by HMPREF9349_RS0122690.
- CMP-3-deoxy-D-manno-octulosonate + 2,3,23-Tetrakis(beta-hydroxymyristoyl)-D-glucosaminyl-1,6-beta-D-glucosamine 1,4-bisphosphate => CMP + H+ + KDO-lipid IV(A) in the cytosol. 3-deoxy-D-manno-octulosonic acid transferase (EC 2.4.99.12), no gene assigned.
- Sedoheptulose 7-phosphate <=> D-Glycero-D-manno-heptose 7-phosphate in the cytosol. sedoheptulose 7-phosphate isomerase (reversible) (EC 5.3.1.-), no gene assigned.
- ATP + D-Glycero-D-manno-heptose 7-phosphate => ADP + D-Glycero-D-manno-heptose 1,7-bisphosphate + H+ in the cytosol. D-glycero-D-manno-heptose 7-phosphate kinase (EC 2.7.1.167, 2.7.7.70), no gene assigned.
- D-Glycero-D-manno-heptose 1,7-bisphosphate + H2O => D-Glycero-D-manno-heptose 1-phosphate + phosphate in the cytosol. D-glycero-D-manno-heptose 1,7-bisphosphate phosphatase (EC 3.1.3.82, 3.1.3.83), encoded by HMPREF9349_RS00665.
- ATP + D-Glycero-D-manno-heptose 1-phosphate + H+ => ADP-D-glycero-D-manno-heptose + Diphosphate in the cytosol. D-glycero-D-manno-hepose 1-phosphate adenyltransferase (EC 2.7.1.167, 2.7.7.70), no gene assigned.
- ADP-D-glycero-D-manno-heptose => ADP-L-glycero-D-manno-heptose in the cytosol. ADP-D-glycero-D-manno-heptose epimerase (EC 5.1.3.20), encoded by HMPREF9349_RS21500.
- dTDP-4-dehydro-6-deoxy-L-mannose(2-) + H+ + NADPH <=> dTDP-L-rhamnose + NADP+ in the cytosol. dTDP-4-dehydrorhamnose reductase, reversible (EC 1.1.1.133), no gene assigned.
- H2O + UDP-3-O-(3-hydroxytetradecanoyl)-N-acetylglucosamine => Acetate + UDP-3-O-(3-hydroxytetradecanoyl)-D-glucosamine in the cytosol. UDP-3-O-acetylglucosamine deacetylase (EC 3.5.1.108), encoded by HMPREF9349_RS21805.
- (R)-3-Hydroxytetradecanoyl-[acyl-carrier protein] + UDP-3-O-(3-hydroxytetradecanoyl)-D-glucosamine => acyl carrier protein + H+ + UDP-2,3-bis(3-hydroxytetradecanoyl)glucosamine in the cytosol. UDP-3-O-(3-hydroxymyristoyl)glucosamine acyltransferase (EC 2.3.1.191), encoded by HMPREF9349_RS08240.
- 2,3-Bis(3-hydroxytetradecanoyl)-beta-D-glucosaminyl 1-phosphate + UDP-2,3-bis(3-hydroxytetradecanoyl)glucosamine => H+ + Lipid A Disaccharide + UDP in the cytosol. Lipid A disaccaride synthase (EC 2.4.1.182), encoded by HMPREF9349_RS08225.
- ATP + Lipid A Disaccharide => ADP + H+ + 2,3,23-Tetrakis(beta-hydroxymyristoyl)-D-glucosaminyl-1,6-beta-D-glucosamine 1,4-bisphosphate in the cytosol. Tetraacyldisaccharide 4kinase (EC 2.7.1.130), encoded by HMPREF9349_RS13045.
- H2O + UDP-2,3-bis(3-hydroxytetradecanoyl)glucosamine => 2 H+ + 2,3-Bis(3-hydroxytetradecanoyl)-beta-D-glucosaminyl 1-phosphate + UMP in the cytosol. UDP-sugar hydrolase (EC 3.6.1.45), encoded by HMPREF9349_RS09200.

Subsystem: Lipopolysaccharide biosynthesis